Pathway: Bacterial chemotaxis - Actinobacillus equuli subsp. equuli
KEGG pathway aeu02030
Organism: Actinobacillus equuli subsp. equuli (Prokaryotes > Bacteria > other Gammaproteobacteria > Actinobacillus)
The steps and any description are KEGG's general ones. This genome's genes are matched to them by orthology.
Class: Cellular Processes > Cell motility

## Interactions and regulation (reference wiring, genes placed by orthology)
- Maltose activates malE.
- D-Ribose activates ACEE_09735 [rbsB].
- D-Galactose activates ACEE_05015 [mglB]/ACEE_10075 [mglB].
- Dipeptide activates ACEE_07125 [dppA] group (ACEE_07125 [dppA], ACEE_07130 [dppA], ACEE_05220 [dppA], ACEE_11360 [dppA]).

## Genes
- malE (ACEE_00515): sugar ABC transporter substrate-binding protein [K10108]
- ACEE_09735: D-ribose transporter subunit RbsB [K10439]
- ACEE_05015: sugar ABC transporter substrate-binding protein [K10540]
- ACEE_10075: sugar ABC transporter substrate-binding protein [K10540]
- ACEE_07125: peptide transporter [K12368]
- ACEE_07130: peptide transporter [K12368]
- ACEE_05220: peptide transporter [K12368]
- ACEE_11360: peptide transporter [K12368]
